RNA processing > organelle machinery > RNA modification > C-to-U RNA editing > PPR-type RNA editing factor activities > RNA editing factor (OTP85)
Oryza sativa Japonica Group, MapMan bin assignment (MapMan store resource 541)

Identifier: 16.6.2.2.4.50
Parent bin: RNA processing > organelle machinery > RNA modification > C-to-U RNA editing > PPR-type RNA editing factor activities

Genes assigned to this bin (1):
- LOC4334412 (pentatricopeptide repeat-containing protein At2g02980, chloroplastic)
